Pathway: altered extracellular signal-regulated Raf/Mek/Erk signaling pathway
Species: Heterocephalus glaber
Database: Rat Genome Database Pathway Ontology annotations
Description: A Raf/Mek/Erk signaling pathway that deviates from what its normal course should be. Aberrant Raf/Mek/Erk signaling has been implicated in many types of cancer.
Identifier: PW:0000602
Parent terms: is a the extracellular signal-regulated Raf/Mek/Erk signaling pathway; is a altered mitogen activated protein kinase pathway
Evidence codes: ISO sequence orthology

Genes annotated directly (4):
- Braf (B-Raf proto-oncogene, serine/threonine kinase): ISO PMID:17126425
- Kras (KRas proto-oncogene, GTPase): ISO PMID:16112461
- Map2k1 (mitogen-activated protein kinase kinase 1): ISO PMID:20951313
- Raf1 (Raf-1 proto-oncogene, serine/threonine kinase): ISO PMID:17126425
